# Tyrosine metabolism - Deinococcus aetherius
KEGG pathway dah00350
Organism: Deinococcus aetherius (Prokaryotes > Bacteria > Deinococcota > Deinococcus)
Genes are placed on KEGG's reference pathway by orthology. The organism may not use every step.
Only part of this genome's gene assignments is listed here.
Class: Metabolism > Amino acid metabolism

[Homoprotocatechuate degradation, homoprotocatechuate => 2-oxohept-3-enedioate (module M00533, partly present)]
1) 3,4-Dihydroxyphenylacetate <=> 2-Hydroxy-5-carboxymethylmuconate semialdehyde. Reaction R03303.
2) 2-Hydroxy-5-carboxymethylmuconate semialdehyde <=> 5-Carboxymethyl-2-hydroxymuconate. 2-Hydroxy-5-carboxymethylmuconate semialdehyde + NAD+ + H2O <=> 5-Carboxymethyl-2-hydroxymuconate + NADH + H+ (R04418, EC 1.2.1.60). Catalysed by 5-carboxymethyl-2-hydroxymuconic-semialdehyde dehydrogenase: DAETH_34960.
3) 5-Carboxymethyl-2-hydroxymuconate => 5-Carboxy-2-oxohept-3-enedioate. Reaction R04379.
4) 5-Carboxy-2-oxohept-3-enedioate => 2-Hydroxyhepta-2,4-dienedioate. 5-Carboxy-2-oxohept-3-enedioate <=> 2-Hydroxyhepta-2,4-dienedioate + CO2 (R04380, EC 4.1.1.68). Catalysed by 5-oxopent-3-ene-1,2,5-tricarboxylate decarboxylase / 2-hydroxyhepta-2,4-diene-1,7-dioate isomerase: DAETH_34990.
5) 2-Hydroxyhepta-2,4-dienedioate <=> 2-Oxohept-3-enedioate. 2-Oxohept-3-enedioate <=> 2-Hydroxyhepta-2,4-dienedioate (R04134, EC 5.3.3.-). Catalysed by 5-oxopent-3-ene-1,2,5-tricarboxylate decarboxylase / 2-hydroxyhepta-2,4-diene-1,7-dioate isomerase: DAETH_34990.

[Further reactions]
  L-Tyrosine <=> 3-(4-Hydroxyphenyl)pyruvate. L-Tyrosine + 2-Oxoglutarate <=> 3-(4-Hydroxyphenyl)pyruvate + L-Glutamate (R00734, EC 2.6.1.1, 2.6.1.9). Catalysed by aspartate aminotransferase: DAETH_07230; histidinol-phosphate aminotransferase: DAETH_00530, hisC (DAETH_30870).
  Tyramine => 4-Hydroxyphenylacetaldehyde. Tyramine + H2O + Oxygen <=> 4-Hydroxyphenylacetaldehyde + Ammonia + Hydrogen peroxide (R02382, EC 1.4.3.4). Catalysed by monoamine oxidase: aofH (DAETH_05390).
  4-Hydroxyphenylacetate => 3,4-Dihydroxyphenylacetate. 4-Hydroxyphenylacetate + Oxygen + NADH + H+ <=> 3,4-Dihydroxyphenylacetate + NAD+ + H2O (R02698, EC 1.14.14.9). Catalysed by 4-hydroxyphenylacetate 3-monooxygenase: DAETH_34920.
  2-Hydroxyhepta-2,4-dienedioate => 2,4-Dihydroxyhept-2-enedioate. 2-Hydroxyhepta-2,4-dienedioate + H2O <=> 2,4-Dihydroxyhept-2-enedioate (R06897, EC 4.2.1.-). Catalysed by 2-oxo-hept-3-ene-1,7-dioate hydratase: DAETH_34890.
  2,4-Dihydroxyhept-2-enedioate => Succinate semialdehyde. Succinate semialdehyde + Pyruvate <=> 2,4-Dihydroxyhept-2-enedioate (R01647, EC 4.1.2.52). Catalysed by 4-hydroxy-2-oxoheptanedioate aldolase: DAETH_34880.
  Succinate semialdehyde => Succinate. Succinate semialdehyde + NAD+ + H2O <=> Succinate + NADH + H+ (R00713, EC 1.2.1.16). Catalysed by succinate-semialdehyde dehydrogenase / glutarate-semialdehyde dehydrogenase: DAETH_40410.
  Succinate semialdehyde => Succinate. Succinate semialdehyde + NADP+ + H2O <=> Succinate + NADPH + H+ (R00714, EC 1.2.1.16, 1.2.1.79). Catalysed by succinate-semialdehyde dehydrogenase / glutarate-semialdehyde dehydrogenase: DAETH_40410.
  2-Oxohept-3-enedioate => 2,4-Dihydroxyhept-2-enedioate. 2-Oxohept-3-enedioate + H2O <=> 2,4-Dihydroxyhept-2-enedioate (R04132, EC 4.2.1.-). Catalysed by 2-oxo-hept-3-ene-1,7-dioate hydratase: DAETH_34890.
  Dopamine => 3,4-Dihydroxyphenylacetaldehyde. Dopamine + H2O + Oxygen <=> 3,4-Dihydroxyphenylacetaldehyde + Ammonia + Hydrogen peroxide (R04300, EC 1.4.3.4). Catalysed by monoamine oxidase: aofH.
  3-Methoxytyramine => 3-Methoxy-4-hydroxyphenylacetaldehyde. 3-Methoxytyramine + H2O + Oxygen <=> 3-Methoxy-4-hydroxyphenylacetaldehyde + Hydrogen peroxide + Ammonia (R04890, EC 1.4.3.4). Catalysed by monoamine oxidase: aofH.
  L-Noradrenaline => 3,4-Dihydroxymandelaldehyde. L-Noradrenaline + H2O + Oxygen <=> 3,4-Dihydroxymandelaldehyde + Ammonia + Hydrogen peroxide (R02532, EC 1.4.3.4). Catalysed by monoamine oxidase: aofH.
  L-Normetanephrine => 3-Methoxy-4-hydroxyphenylglycolaldehyde. L-Normetanephrine + H2O + Oxygen <=> 3-Methoxy-4-hydroxyphenylglycolaldehyde + Ammonia + Hydrogen peroxide (R04893, EC 1.4.3.4). Catalysed by monoamine oxidase: aofH.
  L-Adrenaline => 3,4-Dihydroxymandelaldehyde. L-Adrenaline + H2O + Oxygen <=> 3,4-Dihydroxymandelaldehyde + Methylamine + Hydrogen peroxide (R02919, EC 1.4.3.4). Catalysed by monoamine oxidase: aofH.
  L-Metanephrine => 3-Methoxy-4-hydroxyphenylglycolaldehyde. L-Metanephrine + H2O + Oxygen <=> 3-Methoxy-4-hydroxyphenylglycolaldehyde + Hydrogen peroxide + Methylamine (R04894, EC 1.4.3.4). Catalysed by monoamine oxidase: aofH.
  3-Hydroxyphenylacetate => 3,4-Dihydroxyphenylacetate. 3-Hydroxyphenylacetate + Oxygen + NADH + H+ <=> 3,4-Dihydroxyphenylacetate + NAD+ + H2O (R03299, EC 1.14.14.9). Catalysed by 4-hydroxyphenylacetate 3-monooxygenase: DAETH_34920.
  3,4-Dihydroxyphenylethyleneglycol <=> 3,4-Dihydroxymandelaldehyde. 3,4-Dihydroxyphenylethyleneglycol + NAD+ <=> 3,4-Dihydroxymandelaldehyde + NADH + H+ (R04880, EC 1.1.1.1). Catalysed by alcohol dehydrogenase: DAETH_39910.
